# Mismatch repair - Ciona intestinalis (yellow sea squirt)
KEGG pathway cin03430
Organism: Ciona intestinalis (yellow sea squirt) (Eukaryotes > Animals > other Chordates > Tunicates)
The steps and any description are KEGG's general ones. This genome's genes are matched to them by orthology.
Class: Genetic Information Processing > Replication and repair

[Genes]
- 100178968: DNA polymerase delta catalytic subunit isoform X2 [K02327; EC 2.7.7.7]
- 100180983: DNA polymerase delta subunit 2 [K02328]
- 100175682: DNA polymerase delta subunit 3 [K03504]
- 100180075: DNA polymerase delta subunit 4 [K03505]
- 100184693: proliferating cell nuclear antigen [K04802]
- 100182514: replication factor A1 [K07466]
- 100182748: DNA mismatch repair protein MLH1 [K08734]
- 100183267: DNA mismatch repair protein MSH2 [K08735]
- 100185806: DNA mismatch repair protein MSH6 [K08737]
- 100175979: DNA mismatch repair protein MLH3 [K08739]
- 100184994: replication factor A2 [K10739]
- 113474468: replication factor A3 [K10740]
- 100183542: exonuclease 1 [K10746; EC 3.1.-.-]
- 100181519: DNA ligase 1-like [K10747; EC 6.5.1.1, 6.5.1.6, 6.5.1.7]
- 100183212: replication factor C subunit 1 [K10754]
- 100179093: replication factor C subunit 5 [K10756]
- 100180400: DNA mismatch repair protein PMS2 [K10858]
